Organism: Amazona collaria. Proteins placed by automatic annotation (unreviewed entries).

Sub-pathway: (S)-3-hydroxy-3-methylglutaryl-CoA from 3-isovaleryl-CoA
Step 1 of 3: isovaleryl-CoA dehydrogenase (EC 1.3.8.4); short-chain acyl-CoA dehydrogenase (EC 1.3.8.1). Genes: ENSACOG00000013229.1 (A0A8B9G3C1)
  3-methylbutanoyl-CoA + oxidized [electron-transfer flavoprotein] + H(+) = 3-methylbut-2-enoyl-CoA + reduced [electron-transfer flavoprotein] [RHEA:12276]
  pentanoyl-CoA + oxidized [electron-transfer flavoprotein] + H(+) = (2E)-pentenoyl-CoA + reduced [electron-transfer flavoprotein] [RHEA:43456]
  butanoyl-CoA + oxidized [electron-transfer flavoprotein] + H(+) = (2E)-butenoyl-CoA + reduced [electron-transfer flavoprotein] [RHEA:24004]
  hexanoyl-CoA + oxidized [electron-transfer flavoprotein] + H(+) = (2E)-hexenoyl-CoA + reduced [electron-transfer flavoprotein] [RHEA:43464]
Step 2 of 3: methylcrotonoyl-CoA carboxylase (EC 6.4.1.4). Genes: ENSACOG00000006123.1 (A0A8B9FEB2), ENSACOG00000015336.1 (A0A8B9GD23)
  3-methylbut-2-enoyl-CoA + hydrogencarbonate + ATP = 3-methyl-(2E)-glutaconyl-CoA + ADP + phosphate + H(+) [RHEA:13589]

Pathway: L-leucine degradation (amino-acid degradation) in Amazona collaria.
